Protein pupylation in Micromonospora globispora

Class: Protein modification. Proteins placed by automatic annotation (unreviewed entries).

Other members. Genes: pafA (DLJ46_02795, A0A317KI19)
